Polypeptide chain elongation in Maudiozyma barnettii

Class: Protein biosynthesis. Proteins placed by automatic annotation (unreviewed entries).

Member. Genes: KABA2_10S01540 (A0A8H2VJG8)
  ATP + H2O = ADP + phosphate + H(+) [RHEA:13065]
Other members. Genes: MEF1 (KABA2_03S13574, A0A8H2VEN1)
